Organism: Rhodovulum adriaticum. Proteins placed by automatic annotation (unreviewed entries).

Sub-pathway: L-histidine from 5-phospho-alpha-D-ribose 1-diphosphate
Step 1 of 9: ATP phosphoribosyltransferase (EC 2.4.2.17). Genes: EV656_102468 (A0A4R2NWE9)
  1-(5-phospho-beta-D-ribosyl)-ATP + diphosphate = 5-phospho-alpha-D-ribose 1-diphosphate + ATP [RHEA:18473]
Step 2 of 9: phosphoribosyl-ATP diphosphatase (EC 3.6.1.31). Genes: hisE (EV656_11157, A0A4V2SKZ7)
  1-(5-phospho-beta-D-ribosyl)-ATP + H2O = 1-(5-phospho-beta-D-ribosyl)-5'-AMP + diphosphate + H(+) [RHEA:22828]
Step 3 of 9: phosphoribosyl-AMP cyclohydrolase (EC 3.5.4.19); phosphoribosyl-ATP diphosphatase (EC 3.6.1.31). Genes: hisI (EV656_10239, A0A4R2NVT6)
  1-(5-phospho-beta-D-ribosyl)-5'-AMP + H2O = 1-(5-phospho-beta-D-ribosyl)-5-[(5-phospho-beta-D-ribosylamino)methylideneamino]imidazole-4-carboxamide [RHEA:20049]
  1-(5-phospho-beta-D-ribosyl)-ATP + H2O = 1-(5-phospho-beta-D-ribosyl)-5'-AMP + diphosphate + H(+) [RHEA:22828]
Step 4 of 9: 1-(5-phosphoribosyl)-5-[(5-phosphoribosylamino)methylideneamino]imidazole-4-carboxamide isomerase (EC 5.3.1.16). Genes: hisA (EV656_11154, A0A4R2NIS9)
  1-(5-phospho-beta-D-ribosyl)-5-[(5-phospho-beta-D-ribosylamino)methylideneamino]imidazole-4-carboxamide = 5-[(5-phospho-1-deoxy-D-ribulos-1-ylimino)methylamino]-1-(5-phospho-beta-D-ribosyl)imidazole-4-carboxamide [RHEA:15469]
Step 5 of 9: imidazole glycerol-phosphate synthase (EC 4.3.2.10). Genes: hisF (EV656_11156, A0A4R2NJJ6)
  5-[(5-phospho-1-deoxy-D-ribulos-1-ylimino)methylamino]-1-(5-phospho-beta-D-ribosyl)imidazole-4-carboxamide + L-glutamine = D-erythro-1-(imidazol-4-yl)glycerol 3-phosphate + 5-amino-1-(5-phospho-beta-D-ribosyl)imidazole-4-carboxamide + L-glutamate + H(+) [RHEA:24793]
Step 5 of 9: imidazole glycerol-phosphate synthase (EC 4.3.2.10); glutaminase (EC 3.5.1.2). Genes: hisH (EV656_11271, A0A4R2NJ56)
  5-[(5-phospho-1-deoxy-D-ribulos-1-ylimino)methylamino]-1-(5-phospho-beta-D-ribosyl)imidazole-4-carboxamide + L-glutamine = D-erythro-1-(imidazol-4-yl)glycerol 3-phosphate + 5-amino-1-(5-phospho-beta-D-ribosyl)imidazole-4-carboxamide + L-glutamate + H(+) [RHEA:24793]
  L-glutamine + H2O = L-glutamate + NH4(+) [RHEA:15889]
Step 6 of 9: imidazoleglycerol-phosphate dehydratase (EC 4.2.1.19). Genes: hisB (EV656_11270, A0A4R2NJF7)
  D-erythro-1-(imidazol-4-yl)glycerol 3-phosphate = 3-(imidazol-4-yl)-2-oxopropyl phosphate + H2O [RHEA:11040]
Step 7 of 9: histidinol-phosphate transaminase (EC 2.6.1.9). Genes: hisC (EV656_107108, A0A4R2NLY9)
  L-histidinol phosphate + 2-oxoglutarate = 3-(imidazol-4-yl)-2-oxopropyl phosphate + L-glutamate [RHEA:23744]
Step 9 of 9: histidinol dehydrogenase (EC 1.1.1.23). Genes: hisD (EV656_102515, A0A4V2SMA5)
  L-histidinol + 2 NAD(+) + H2O = L-histidine + 2 NADH + 3 H(+) [RHEA:20641]

Pathway: L-histidine biosynthesis (amino-acid biosynthesis) in Rhodovulum adriaticum.
